Organism: Beta vulgaris subsp. vulgaris
Source: MapMan bin assignment (MapMan store resource 534)

Genes assigned to this bin (1):
- bv9_208490_njpx

MapMan bin: Protein translocation > peroxisome > importomer translocation system > receptor monoubiquitination system > membrane anchor component Pex22
Identifier: 23.4.1.3.3
Parent bin: Protein translocation > peroxisome > importomer translocation system > receptor monoubiquitination system
